L-proline biosynthesis in Dankookia rubra

Class: Amino-acid biosynthesis. Proteins placed by automatic annotation (unreviewed entries).

Sub-pathway: L-glutamate 5-semialdehyde from L-glutamate
Step 1 of 2: glutamate 5-kinase (EC 2.7.2.11). Genes: proB (E2C06_15085, A0A4R5QGX9)
  L-glutamate + ATP = L-glutamyl 5-phosphate + ADP [RHEA:14877]
Step 2 of 2: glutamate-5-semialdehyde dehydrogenase (EC 1.2.1.41). Genes: E2C06_36225 (A0A4R5Q3D4)
  L-glutamate 5-semialdehyde + phosphate + NADP(+) = L-glutamyl 5-phosphate + NADPH + H(+) [RHEA:19541]

Sub-pathway: L-proline from L-glutamate 5-semialdehyde
Step 1 of 1: pyrroline-5-carboxylate reductase (EC 1.5.1.2). Genes: proC (E2C06_31245, A0A4R5Q749)
  L-proline + NADP(+) = (S)-1-pyrroline-5-carboxylate + NADPH + 2 H(+) [RHEA:14109]
  L-proline + NAD(+) = (S)-1-pyrroline-5-carboxylate + NADH + 2 H(+) [RHEA:14105]
